One subsystem of EMBL GEMs Nocardiopsis potens DSM 45234, a genome-scale metabolic model of Nocardiopsis potens DSM 45234: 94 reactions and 96 genes.
The model file names no subsystems; reactions are grouped by the subsystem or pathway that their identifiers have in BiGG, VMH, KEGG or MetaCyc, so a group may be only a fragment of its pathway.

reaction | equation | compartment | EC | gene rule | PMID
2  hydroxymethyl phenol transport inout via proton symport | H+ [extracellular space] + 2 Hydroxymethyl phenol [extracellular space] <-> H+ [cytosol] + 2 Hydroxymethyl phenol [cytosol] | several | - | - | -
2 Phosphoglycolate transport inout via proton symport | H+ [extracellular space] + 2-Phosphoglycolate [extracellular space] <-> 2-Phosphoglycolate [cytosol] + H+ [cytosol] | several | - | - | -
5 Methylthio D ribose transport inout via proton symport | 5-Methylthio-D-ribose [extracellular space] + H+ [extracellular space] <-> 5-Methylthio-D-ribose [cytosol] + H+ [cytosol] | several | - | - | -
L arabinitol transport via passive diffusion | L Arabinitol [extracellular space] <-> L Arabinitol [cytosol] | several | - | - | -
ACYSBMNt | Acetyl-cystine-bimane [cytosol] <-> Acetyl-cystine-bimane [extracellular space] | several | - | - | -
L-arabinose transport via proton symport | L-Arabinose [extracellular space] + H+ [extracellular space] <-> L-Arabinose [cytosol] + H+ [cytosol] | several | - | WP_017593497.1 or WP_017596148.1 | -
L asparagine reversible transport via proton symport | L-Asparagine [extracellular space] + H+ [extracellular space] <-> L-Asparagine [cytosol] + H+ [cytosol] | several | - | WP_017595351.1 | -
Beta Alanine transport in via proton symport | Beta-Alanine [extracellular space] + H+ [extracellular space] -> Beta-Alanine [cytosol] + H+ [cytosol] | several | - | WP_017591766.1 | -
BMNt | Bimane [cytosol] <-> Bimane [extracellular space] | several | - | - | -
R R  butanediol transport | R R 2 3 Butanediol [cytosol] <-> R R 2 3 Butanediol [extracellular space] | several | - | - | -
Cadmium transport out via ABC system | ATP [cytosol] + Cadmium [cytosol] + H2O [cytosol] -> ADP [cytosol] + H+ [cytosol] + Phosphate [cytosol] + Cadmium [extracellular space] | several | 3.6.3.46 | WP_081620423.1 | -
Cadminum transport out via antiport | Cadmium [cytosol] + H+ [extracellular space] + Potassium [extracellular space] -> H+ [cytosol] + Potassium [cytosol] + Cadmium [extracellular space] | several | - | WP_017595641.1 | -
Cellobiose transport via PEP:Pyr PTS | Phosphoenolpyruvate [cytosol] + Cellobiose [extracellular space] -> Pyruvate [periplasm] + 6pgg c [cytosol] | several | - | - | -
Choline transport via ABC system | ATP [cytosol] + H2O [cytosol] + Choline [extracellular space] -> ADP [cytosol] + Choline [cytosol] + H+ [cytosol] + Phosphate [cytosol] | several | - | WP_017594680.1 and WP_017594681.1 and WP_017594683.1 and WP_026120556.1 | -
Citrate transport in via Ni complex | Citrate [extracellular space] + H+ [extracellular space] + Nickel [extracellular space] -> Citrate [cytosol] + H+ [cytosol] + Nickel [cytosol] | several | - | - | -
L-carnitine transport via ABC system | ATP [cytosol] + H2O [cytosol] + L-Carnitine [extracellular space] -> ADP [cytosol] + L-Carnitine [cytosol] + H+ [cytosol] + Phosphate [cytosol] | several | - | WP_017594680.1 and WP_017594681.1 and WP_017594683.1 and WP_026120556.1 | -
Cytidine transport in via proton symport | Cytidine [extracellular space] + H+ [extracellular space] -> Cytidine [cytosol] + H+ [cytosol] | several | - | WP_017595565.1 | -
Diacetyl transport out via proton antiport | H+ [extracellular space] + Diacetyl [cytosol] -> H+ [cytosol] + Diacetyl [extracellular space] | several | - | - | -
D-alanine transport via proton symport | D-Alanine [extracellular space] + H+ [extracellular space] <-> D-Alanine [cytosol] + H+ [cytosol] | several | - | WP_017592220.1 or WP_017593036.1 or WP_017595810.1 or WP_026120792.1 | -
D-serine transport via proton symport | H+ [extracellular space] + D-Serine [extracellular space] <-> H+ [cytosol] + D-Serine [cytosol] | several | - | WP_017592220.1 | -
Ethanolamine transport inout via proton symport | Ethanolamine [extracellular space] + H+ [extracellular space] -> Ethanolamine [cytosol] + H+ [cytosol] | several | - | WP_017591025.1 | -
Iron (II) transport via ABC system | ATP [cytosol] + H2O [cytosol] + Fe2+ [extracellular space] -> ADP [cytosol] + Fe2+ [cytosol] + H+ [cytosol] + Phosphate [cytosol] | several | - | WP_017594252.1 and WP_017594253.1 | -
Iron (III) transport via ABC system | ATP [cytosol] + H2O [cytosol] + Fe3+ [extracellular space] -> ADP [cytosol] + Fe3+ [cytosol] + H+ [cytosol] + Phosphate [cytosol] | several | 3.6.3.30 | WP_017594252.1 and WP_017594253.1 | -
D-fructose transport via PEP:Pyr PTS | Phosphoenolpyruvate [cytosol] + D-Fructose [extracellular space] -> D-Fructose 1-phosphate [cytosol] + Pyruvate [cytosol] | several | - | WP_017595861.1 or (WP_017595860.1 and WP_026120342.1) | -
D-fructose transport in via proton symport (periplasm) | D-Fructose [periplasm] + H+ [periplasm] -> D-Fructose [cytosol] + H+ [cytosol] | several | - | WP_081620437.1 | -
Fumarate reversible transport via symport | Fumarate [extracellular space] + H+ [extracellular space] <-> Fumarate [cytosol] + H+ [cytosol] | several | - | WP_017591016.1 | -
D-galactose transport via ABC system | ATP [cytosol] + H2O [cytosol] + D-Galactose [extracellular space] -> ADP [cytosol] + D-Galactose [cytosol] + H+ [cytosol] + Phosphate [cytosol] | several | 3.6.3.17 | WP_017594610.1 and WP_017594658.1 and WP_081620630.1 | -
D galactose transport in via proton symport | D-Galactose [extracellular space] + H+ [extracellular space] -> D-Galactose [cytosol] + H+ [cytosol] | several | - | WP_017596148.1 | -
Galactitol transport via PEP:Pyr PTS | Phosphoenolpyruvate [cytosol] + Galactitol [extracellular space] -> Galactitol 1-phosphate [cytosol] + Pyruvate [cytosol] | several | - | - | -
D-galacturonate transport via proton symport, reversible | D-Galacturonate [extracellular space] + H+ [extracellular space] <-> D-Galacturonate [cytosol] + H+ [cytosol] | several | - | WP_081620636.1 | -
D-glucose transport via ABC system | ATP [cytosol] + H2O [cytosol] + D-Glucose [extracellular space] -> ADP [cytosol] + D-Glucose [cytosol] + H+ [cytosol] + Phosphate [cytosol] | several | 3.6.3.17 | (WP_017592885.1 and WP_017592886.1 and WP_026119993.1) or (WP_017594610.1 and WP_017594658.1 and WP_081620630.1) | -
D gluconate transport via proton symport | H+ [extracellular space] + D Gluconate [extracellular space] -> H+ [cytosol] + D Gluconate [cytosol] | several | - | WP_017594944.1 | -
D-gluconate transport via proton symport, reversible | D-Gluconate [extracellular space] + H+ [extracellular space] <-> D-Gluconate [cytosol] + H+ [cytosol] | several | - | WP_017593755.1 or WP_017594264.1 or WP_017594944.1 | -
D-glucuronate transport via proton symport, reversible | D-Glucuronate [extracellular space] + H+ [extracellular space] <-> D-Glucuronate [cytosol] + H+ [cytosol] | several | - | WP_081620636.1 | -
L-glutamine transport via ABC system | ATP [cytosol] + H2O [cytosol] + L-Glutamine [extracellular space] -> ADP [cytosol] + L-Glutamine [cytosol] + H+ [cytosol] + Phosphate [cytosol] | several | 3.6.3.21 | WP_017594412.1 and WP_017595195.1 and WP_017595196.1 and WP_017595198.1 | -
L-glutamate transport via ABC system | ATP [cytosol] + H2O [cytosol] + L-Glutamate [extracellular space] -> ADP [cytosol] + L-Glutamate [cytosol] + H+ [cytosol] + Phosphate [cytosol] | several | 3.6.3.21 | WP_017592140.1 and WP_017592702.1 | -
L glutamate transport via proton symport  reversible | L-Glutamate [extracellular space] + H+ [extracellular space] <-> L-Glutamate [cytosol] + H+ [cytosol] | several | - | WP_017595167.1 or WP_040710735.1 | -
Glucan transport via ATP transporter | ATP [cytosol] + H2O [cytosol] + Beta-1,3/1,4-glucan (Barley, n=6, Glc beta1->3,4 Glc) [extracellular space] -> ADP [cytosol] + H+ [cytosol] + Phosphate [cytosol] + Beta-1,3/1,4-glucan (Barley, n=6, Glc beta1->3,4 Glc) [cytosol] | several | - | - | -
Glucan transport via ATP transporter | ATP [cytosol] + H2O [cytosol] + Beta-1,3/1,4-glucan (Barley, n=4, Glc beta1->3,4 Glc) [extracellular space] -> ADP [cytosol] + H+ [cytosol] + Phosphate [cytosol] + Beta-1,3/1,4-glucan (Barley, n=4, Glc beta1->3,4 Glc) [cytosol] | several | - | - | -
Na+/glutamate symport | L-Glutamate [extracellular space] + Sodium [extracellular space] -> L-Glutamate [cytosol] + Sodium [cytosol] | several | - | WP_017595167.1 or WP_040710735.1 | -
Glycine betaine transport via ABC system | ATP [cytosol] + H2O [cytosol] + Glycine betaine [extracellular space] -> ADP [cytosol] + Glycine betaine [cytosol] + H+ [cytosol] + Phosphate [cytosol] | several | - | (WP_017595325.1 and WP_017595326.1 and WP_017595327.1) or (WP_017594680.1 and WP_017594681.1 and WP_017594683.1 and WP_026120556.1) | -
Glycine betaine transport via proton symport, reversible | Glycine betaine [extracellular space] + H+ [extracellular space] <-> Glycine betaine [cytosol] + H+ [cytosol] | several | - | WP_017592438.1 or WP_081620690.1 | -
Glycogen transport in | Glycogen [extracellular space] -> Glycogen [cytosol] | several | - | - | -
Glycerol transport via uniport (facilitated diffusion) | Glycerol [extracellular space] -> Glycerol [cytosol] | several | - | WP_026120111.1 | -
Hexadecanoate transport via proton symport | H+ [periplasm] + Hexadecanoate (n-C16:0) [periplasm] -> H+ [cytosol] + Hexadecanoate (n-C16:0) [cytosol] | several | - | WP_017592648.1 | -
Hexanesulfonate transport via ABC system | ATP [cytosol] + H2O [cytosol] + Hexanesulfonate [extracellular space] -> ADP [cytosol] + H+ [cytosol] + Phosphate [cytosol] + Hexanesulfonate [cytosol] | several | - | - | -
Mercury transport | Hg2+ [extracellular space] <-> Hg2+ [cytosol] | several | - | WP_017590963.1 | -
L histidine reversible transport via proton symport | H+ [extracellular space] + L-Histidine [extracellular space] <-> H+ [cytosol] + L-Histidine [cytosol] | several | - | WP_017592094.1 | -
Ydroxyphenylacetate transport in via proton symporter | H+ [extracellular space] + 4-Hydroxyphenylacetate [extracellular space] <-> H+ [cytosol] + 4-Hydroxyphenylacetate [cytosol] | several | - | WP_017596160.1 | -
Potassium ABC transporter | ATP [cytosol] + H2O [cytosol] + Potassium [extracellular space] -> ADP [cytosol] + H+ [cytosol] + Potassium [cytosol] + Phosphate [cytosol] | several | 3.6.3.12 | WP_017594774.1 and WP_017594775.1 and WP_017594776.1 | -
L LACt3 | L-Lactate [cytosol] + H+ [extracellular space] -> H+ [cytosol] + L-Lactate [extracellular space] | several | - | WP_017595851.1 | -
Laminoribiose transport via ABC-transporter | ATP [cytosol] + H2O [cytosol] + Laminaribiose [extracellular space] -> ADP [cytosol] + H+ [cytosol] + Phosphate [cytosol] + Laminaribiose [cytosol] | several | - | WP_017594610.1 and WP_017594658.1 and WP_081620630.1 | -
L lysine transport out via proton antiport reversible | L-Lysine [cytosol] + H+ [extracellular space] -> H+ [cytosol] + L-Lysine [extracellular space] | several | - | WP_017591014.1 | -
L malate reversible transport via proton symport | H+ [extracellular space] + L-Malate [extracellular space] <-> H+ [cytosol] + L-Malate [cytosol] | several | - | WP_017591016.1 | -
Maltose transport via ABC system | ATP [cytosol] + H2O [cytosol] + Maltose [extracellular space] -> ADP [cytosol] + H+ [cytosol] + Maltose [cytosol] + Phosphate [cytosol] | several | 3.6.3.19 | (WP_017592885.1 and WP_017592886.1 and WP_026119993.1) or (WP_017594610.1 and WP_017594658.1 and WP_081620630.1) | -
MALTHPabc | ATP [cytosol] + H2O [cytosol] + Maltoheptaose [extracellular space] -> ADP [cytosol] + H+ [cytosol] + Maltoheptaose [cytosol] + Phosphate [cytosol] | several | - | WP_017592885.1 and WP_017592886.1 and WP_026119993.1 | -
Maltotriose transport via ABC system | ATP [cytosol] + H2O [cytosol] + Maltotriose [extracellular space] -> ADP [cytosol] + H+ [cytosol] + Maltotriose [cytosol] + Phosphate [cytosol] | several | 3.6.3 | WP_017594610.1 and WP_017594658.1 and WP_081620630.1 | -
L-methionine transport via ABC system | ATP [cytosol] + H2O [cytosol] + L-Methionine [extracellular space] -> ADP [cytosol] + H+ [cytosol] + L-Methionine [cytosol] + Phosphate [cytosol] | several | - | (WP_017594972.1 and WP_017595183.1 and WP_017595184.1) or (WP_017595182.1 and WP_017595183.1 and WP_017595184.1) | -
Magnesium transport in/out via permease (no H+) | Magnesium [extracellular space] -> Magnesium [cytosol] | several | - | WP_026120152.1 or WP_026120154.1 | -
Manganese transport via ABC system | ATP [cytosol] + H2O [cytosol] + Mn2+ [extracellular space] -> ADP [cytosol] + H+ [cytosol] + Mn2+ [cytosol] + Phosphate [cytosol] | several | 3.6.3.35 | WP_017594648.1 and WP_026120549.1 | -
Manganese transport in via proton symport | H+ [extracellular space] + Mn2+ [extracellular space] -> H+ [cytosol] + Mn2+ [cytosol] | several | - | WP_081620562.1 | -
Sodium proton antiporter (H:NA is 2) | Sodium [cytosol] + 2 H+ [extracellular space] -> 2 H+ [cytosol] + Sodium [extracellular space] | several | - | WP_081620564.1 | -
Nitrate transport in via nitrite antiport | Nitrite [cytosol] + Nitrate [extracellular space] -> Nitrate [cytosol] + Nitrite [extracellular space] | several | - | WP_017595802.1 | -
O-antigen unit (O5) translocase | H+ [periplasm] + Undecaprenyl diphosphate galactose-rhamnose-mannose-abequose-acetyl [cytosol] -> H+ [cytosol] + Undecaprenyl diphosphate galactose-rhamnose-mannose-abequose-acetyl [periplasm] | several | - | - | -
O-antigen unit (O5) translocase | Undecaprenyl diphosphate galactose-rhamnose-mannose-abequose-acetyl [periplasm] -> Undecaprenyl diphosphate galactose-rhamnose-mannose-abequose-acetyl [extracellular space] | several | - | - | -
Pdima translocase | Phthiocerol dimycocerosate A (Mtb) [cytosol] -> Phthiocerol dimycocerosate A (Mtb) [extracellular space] | several | - | - | -
Phosphate transport via ABC system | ATP [cytosol] + H2O [cytosol] + Phosphate [extracellular space] -> ADP [cytosol] + H+ [cytosol] + 2 Phosphate [cytosol] | several | 3.6.3.27 | WP_017593218.1 | -
L-proline transport via ABC system | ATP [cytosol] + H2O [cytosol] + L-Proline [extracellular space] -> ADP [cytosol] + H+ [cytosol] + Phosphate [cytosol] + L-Proline [cytosol] | several | - | (WP_017595325.1 and WP_017595326.1 and WP_017595327.1) or (WP_017594680.1 and WP_017594681.1 and WP_017594683.1 and WP_026120556.1) | -
Putrescine transport via ABC system | ATP [cytosol] + H2O [cytosol] + Putrescine [extracellular space] -> ADP [cytosol] + H+ [cytosol] + Phosphate [cytosol] + Putrescine [cytosol] | several | 3.6.3.31 | WP_017592923.1 and WP_017592924.1 and WP_017592926.1 and WP_026120099.1 | -
Agmatine/putrescine antiporter (periplasm) | Putrescine [cytosol] + Agmatine [periplasm] <-> Agmatine [cytosol] + Putrescine [periplasm] | several | - | - | -
D-ribose transport via ABC system | ATP [cytosol] + H2O [cytosol] + D-Ribose [extracellular space] -> ADP [cytosol] + H+ [cytosol] + Phosphate [cytosol] + D-Ribose [cytosol] | several | 3.6.3.17 | WP_017592885.1 and WP_017592886.1 and WP_026119993.1 | -
L-serine transport via ABC system (periplasm) | ATP [cytosol] + H2O [cytosol] + L-Serine [periplasm] -> ADP [cytosol] + H+ [cytosol] + Phosphate [cytosol] + L-Serine [cytosol] | several | - | WP_017591267.1 and WP_017591268.1 and WP_017591269.1 and WP_017591270.1 and WP_020380023.1 | -
SKMt2 | H+ [extracellular space] + Shikimate [extracellular space] <-> H+ [cytosol] + Shikimate [cytosol] | several | - | WP_040711478.1 | -
Sulfate transport in via proton symport | H+ [extracellular space] + Sulfate [extracellular space] -> H+ [cytosol] + Sulfate [cytosol] | several | - | WP_017596029.1 | -
Spermidine transport via ABC system | ATP [cytosol] + H2O [cytosol] + Spermidine [extracellular space] -> ADP [cytosol] + H+ [cytosol] + Phosphate [cytosol] + Spermidine [cytosol] | several | 3.6.3.31 | WP_017592923.1 and WP_017592924.1 and WP_017592926.1 and WP_026120099.1 | -
Sulfur diffusion | Sulfur [extracellular space] <-> Sulfur [cytosol] | several | - | none (spontaneous) | -
Sulfate transport via ABC system | ATP [cytosol] + H2O [cytosol] + Sulfate [extracellular space] -> ADP [cytosol] + H+ [cytosol] + Phosphate [cytosol] + Sulfate [cytosol] | several | 3.6.3.25 | WP_017595934.1 | -
Thymidine transport in via proton symport | H+ [extracellular space] + Thymidine [extracellular space] -> H+ [cytosol] + Thymidine [cytosol] | several | - | WP_017595565.1 | -
L threonine reversible transport via proton symport | H+ [extracellular space] + L-Threonine [extracellular space] <-> H+ [cytosol] + L-Threonine [cytosol] | several | - | WP_017591370.1 | -
Trehalose  transport via ABC system | ATP [cytosol] + H2O [cytosol] + Trehalose [extracellular space] -> ADP [cytosol] + H+ [cytosol] + Phosphate [cytosol] + Trehalose [cytosol] | several | - | WP_017592885.1 and WP_017592886.1 and WP_026119993.1 | -
Thiosulfate transport via ABC system | ATP [cytosol] + H2O [cytosol] + Thiosulfate [extracellular space] -> ADP [cytosol] + H+ [cytosol] + Phosphate [cytosol] + Thiosulfate [cytosol] | several | 3.6.3.25 | WP_017595934.1 | -
Uracil transport in via proton symport | H+ [extracellular space] + Uracil [extracellular space] -> H+ [cytosol] + Uracil [cytosol] | several | - | WP_017592489.1 or WP_017596246.1 | -
Urate permease | H+ [extracellular space] + Urate [extracellular space] <-> H+ [cytosol] + Urate [cytosol] | several | - | WP_017594631.1 | -
Xanthine transport in via proton symport | H+ [extracellular space] + Xanthine [extracellular space] -> H+ [cytosol] + Xanthine [cytosol] | several | - | WP_081620629.1 | -
Xylotriose ABC transport | ATP [cytosol] + H2O [cytosol] + Xylotriose [extracellular space] -> ADP [cytosol] + H+ [cytosol] + Phosphate [cytosol] + Xylotriose [cytosol] | several | - | - | -
D-xylose transport via ABC system | ATP [cytosol] + H2O [cytosol] + D-Xylose [extracellular space] -> ADP [cytosol] + H+ [cytosol] + Phosphate [cytosol] + D-Xylose [cytosol] | several | - | (WP_017591590.1 and WP_017592080.1 and WP_017594495.1) or (WP_017592885.1 and WP_017592886.1 and WP_026119993.1) or (WP_017594238.1 and WP_017594240.1 and WP_051065462.1) | -
Xylobiose ABC transport | ATP [cytosol] + H2O [cytosol] + Xylobiose [extracellular space] -> ADP [cytosol] + H+ [cytosol] + Phosphate [cytosol] + Xylobiose [cytosol] | several | - | - | -
D-xylose transport in via proton symport | H+ [extracellular space] + D-Xylose [extracellular space] -> H+ [cytosol] + D-Xylose [cytosol] | several | - | WP_017596148.1 | -
Cobalt transport via ABC system | ATP [cytosol] + H2O [cytosol] + Co2+ [extracellular space] -> ADP [cytosol] + Co2+ [cytosol] + H+ [cytosol] + Phosphate [cytosol] | several | - | WP_017594694.1 and WP_026120563.1 | -
Cobalt (Co+2) transport via diffusion (extracellular to cytoplasm) | Co2+ [cytosol] <-> Co2+ [extracellular space] | several | - | WP_026120152.1 | -
Copper transport via ABC system | ATP [cytosol] + H2O [cytosol] + Cu2+ [extracellular space] -> ADP [cytosol] + Cu2+ [cytosol] + H+ [cytosol] + Phosphate [cytosol] | several | 3.6.3.4 | WP_017595823.1 | -
Copper export via ATPase | ATP [cytosol] + Cu2+ [cytosol] + H2O [cytosol] -> ADP [cytosol] + H+ [cytosol] + Phosphate [cytosol] + Cu2+ [extracellular space] | several | 3.6.3.4 | WP_017590984.1 or WP_017595823.1 or WP_026120360.1 | -
Zinc transport out via antiport | Zinc [cytosol] + H+ [extracellular space] + Potassium [extracellular space] -> H+ [cytosol] + Potassium [cytosol] + Zinc [extracellular space] | several | - | WP_017595641.1 | -
Zinc transport via ABC system | ATP [cytosol] + H2O [cytosol] + Zinc [extracellular space] -> ADP [cytosol] + H+ [cytosol] + Phosphate [cytosol] + Zinc [cytosol] | several | 3.6.3.5 | WP_017594648.1 and WP_026120549.1 | -

Subsystem: Transport